Pyridoxal 5'-phosphate salvage in Ancylomarina longa

Class: Cofactor metabolism. Proteins placed by automatic annotation (unreviewed entries).

Sub-pathway: pyridoxal 5'-phosphate from pyridoxine 5'-phosphate
Step 1 of 1: pyridoxal 5'-phosphate synthase (EC 1.4.3.5). Genes: pdxH (DLK05_02245, A0A434AY88)
  pyridoxine 5'-phosphate + O2 = pyridoxal 5'-phosphate + H2O2 [RHEA:15149]
  pyridoxamine 5'-phosphate + O2 + H2O = pyridoxal 5'-phosphate + H2O2 + NH4(+) [RHEA:15817]
